Chondroitin sulfate biosynthesis in Asarcornis scutulata

Class: Glycan metabolism. Proteins placed by automatic annotation (unreviewed entries).

Member: protein xylosyltransferase (EC 2.4.2.26). Genes: Xylt1 (ASASCU_R00122, A0A7K7KIQ6), Xylt2 (ASASCU_R05398, A0A7K7LA80)
  L-seryl-[protein] + UDP-alpha-D-xylose = 3-O-(beta-D-xylosyl)-L-seryl-[protein] + UDP + H(+) [RHEA:50192]
